Organism: Rattus norvegicus (translated from human by orthology)

Regulation collected from pathway and interaction resources:
- Hmgb1 activates [this gene product] [SIGNOR; PMID 8890171]
- Hmgb1-ps34 activates [this gene product] [SIGNOR; PMID 8890171]
- LOC108349532 activates [this gene product] [SIGNOR; PMID 8890171]
- LOC134483981 activates [this gene product] [SIGNOR; PMID 8890171]
- Zbtb16 acts on [this gene product] [SPIKE; PMID 12408802]
- Pou2f1 induces transcription of [this gene product] [SIGNOR; PMID 25301728]
- Smad2 (SMAD family member 2) induces transcription of [this gene product] [ExTRI, NTNU.Curated; PMID 24016758]
- Smad3 (SMAD family member 3) induces transcription of [this gene product] [NTNU.Curated; PMID 24016758]

Target: Hoxd11
Identifier: A0A8I6AT90